Propanoyl-CoA degradation in Streptomyces corynorhini

Class: Metabolic intermediate metabolism. Proteins placed by automatic annotation (unreviewed entries).

Sub-pathway: succinyl-CoA from propanoyl-CoA
Step 3 of 3: methylmalonyl-CoA mutase (EC 5.4.99.2). Genes: mutA (DVH02_26285, A0A370B595)
  (R)-methylmalonyl-CoA = succinyl-CoA [RHEA:22888]
